Organism: Amborella trichopoda
Source: MapMan bin assignment (PLAZA 5.0)

Genes assigned to this bin (2):
- ATR0314G009
- ATR0314G007

MapMan bin: Chromatin organisation > post-translational histone modification > histone deacetylation > HD1 histone deacetylase family > class-I histone deacetylase activities > HDA9-PWR deacetylation complex > component PWR
Identifier: 12.3.2.1.1.1.2
Parent bin: Chromatin organisation > post-translational histone modification > histone deacetylation > HD1 histone deacetylase family > class-I histone deacetylase activities > HDA9-PWR deacetylation complex
